MapMan bin: Protein modification > cysteine disulfide formation > endoplasmic reticulum > thiol-disulfide oxidoreductase (ERO)
Species: Anthoceros agrestis
Database: MapMan bin assignment (PLAZA 5.0)
Identifier: 18.12.1.1
Parent bin: Protein modification > cysteine disulfide formation > endoplasmic reticulum

Genes assigned to this bin (2):
- AagrBONN_evm.TU.Sc2ySwM_344.1103
- AagrBONN_evm.TU.Sc2ySwM_340.181
